A KEGG organism pathway
Organism: Streptomyces antimycoticus (Prokaryotes > Bacteria > Actinomycetota > Streptomyces)
The steps and any description are KEGG's general ones. This genome's genes are matched to them by orthology.

## Reactions
* 1-Acyl-sn-glycerol 3-phosphate => Phosphatidate. Phosphatidate + CoA <=> 1-Acyl-sn-glycerol 3-phosphate + Acyl-CoA (R02241, EC 2.3.1.51). Catalysed by 1-acyl-sn-glycerol-3-phosphate acyltransferase: QR300_09055, QR300_22890, QR300_31280, QR300_33115.
* 1,2-Diacyl-sn-glycerol => Triacylglycerol. Triacylglycerol + CoA <=> 1,2-Diacyl-sn-glycerol + Acyl-CoA (R02251, EC 2.3.1.20). Catalysed by wax synthase / diacylglycerol O-acyltransferase: QR300_07540.
* sn-Glycerol 3-phosphate => Glycerol. sn-Glycerol 3-phosphate + H2O <=> Glycerol + Orthophosphate (R00841, EC 3.1.3.21). Catalysed by glycerol-1-phosphatase: QR300_32990.
* Glycerol => sn-Glycerol 3-phosphate. ATP + Glycerol <=> ADP + sn-Glycerol 3-phosphate (R00847, EC 2.7.1.30). Catalysed by glycerol kinase: glpK (QR300_06340), glpK (QR300_34050), glpK (QR300_37220), glpK (QR300_39685).
* Digalactosyl-diacylglycerol => 1,2-Diacyl-3-beta-D-galactosyl-sn-glycerol. Digalactosyl-diacylglycerol + H2O <=> 1,2-Diacyl-3-beta-D-galactosyl-sn-glycerol + D-Galactose (R04470, EC 3.2.1.22). Catalysed by alpha-galactosidase: QR300_07405; alpha-galactosidase: QR300_01690, QR300_02585, QR300_09410, QR300_36680.
* Glycerone => Glycerone phosphate. Phosphoenolpyruvate + Glycerone <=> Pyruvate + Glycerone phosphate (R01012, EC 2.7.1.121). Catalysed by phosphoenolpyruvate---glycerone phosphotransferase subunit DhaK: dhaK (QR300_36915), QR300_40225; phosphoenolpyruvate---glycerone phosphotransferase subunit DhaL: dhaL (QR300_36910), QR300_40220; phosphoenolpyruvate---glycerone phosphotransferase subunit DhaM: QR300_36905.
* D-Glyceraldehyde <=> D-Glycerate. D-Glyceraldehyde + NAD+ + H2O <=> D-Glycerate + NADH + H+ (R01752, EC 1.2.1.3). Catalysed by aldehyde dehydrogenase (NAD+): QR300_01000, QR300_23400, QR300_25300, QR300_30350, QR300_41925.
* D-Glycerate => 2-Phospho-D-glycerate. D-Glycerate + ATP <=> 2-Phospho-D-glycerate + ADP (R08572, EC 2.7.1.165). Catalysed by glycerate 2-kinase: QR300_11090, QR300_35800.
* Glycerol <=> D-Glyceraldehyde. Glycerol + NADP+ <=> D-Glyceraldehyde + NADPH + H+ (R01041, EC 1.1.1.2). Catalysed by alcohol dehydrogenase (NADP+): QR300_26500.

## Compounds on the reference map, across all species
UDP-glucose; Acyl-CoA; sn-Glycerol 3-phosphate; D-Glucose 1-phosphate; Glycerone phosphate; Glycerol; Fatty acid; Acyl-[acyl-carrier protein]; Glycerone; 3-Phospho-D-glycerate; D-Glycerate; Phosphatidate; Triacylglycerol; D-Glyceraldehyde; 2-Phospho-D-glycerate; 1,2-Diacyl-sn-glycerol; 1-Acyl-sn-glycerol 3-phosphate; 3-Hydroxypropanal; 1-Acylglycerol; Acyl phosphate; Propane-1,3-diol; 1,2-Diacyl-3-beta-D-galactosyl-sn-glycerol; 3-D-Glucosyl-1,2-diacylglycerol; 2-Acyl-3-O-(beta-D-galactosyl)-sn-glycerol; 1,2-Diacyl-3-[3-(alpha-D-N-acetylneuraminyl)-beta-D-galactosyl]-sn-glycerol; 3-beta-D-Galactosyl-sn-glycerol; Digalactosyl-diacylglycerol; Acyl1-monogalactosyl-diacylglycerol; Diglucosyldiacylglycerol; Glycerophosphoglycoglycerolipid; Lipoteichoic acid; 1,2-Diacyl-3-alpha-D-glucosyl-sn-glycerol; alpha-Kojibiosyldiacylglycerol; UDP-6-sulfoquinovose; Sulfoquinovosyldiacylglycerol; Glycerophosphoglycoglycerolipid; Lipoteichoic acid; 1,2-Diacyl-3-O-[beta-D-galactosyl-(1->6)-beta-D-galactosyl]-sn-glycerol

Name of this pathway: Glycerolipid metabolism - Streptomyces antimycoticus
KEGG pathway sant00561
Class: Metabolism > Lipid metabolism

## Related pathways
* Glycolysis / Gluconeogenesis; Fatty acid degradation; Glycerophospholipid metabolism
